MapMan bin: Protein translocation > chloroplast > thylakoid membrane Tat translocation system > component cpTatC
Species: Malus domestica
Database: MapMan bin assignment (PLAZA 5.0)
Identifier: 23.1.6.1
Parent bin: Protein translocation > chloroplast > thylakoid membrane Tat translocation system

Genes assigned to this bin (2):
- MD13G1032500
- MD16G1034600
